Organism: Halocella SP3-1, genome GCF_003953885.1 (Clostridia); 2 of 4 orthologous groups of one pathway present.

- SerA, Phosphoglycerate dehydrogenase (COG0111; EC 1.1.1.95): D7D81_RS01115 (WP_125986499.1, 319 aa), D7D81_RS02305 (WP_125986941.1, 315 aa), D7D81_RS09810 (WP_125989567.1, 60 aa), D7D81_RS09825 (WP_125989573.1, 133 aa), D7D81_RS12820 (WP_125990494.1, 528 aa)
- GlyA, Glycine/serine hydroxymethyltransferase (COG0112; EC 2.1.2.1): D7D81_RS05625 (WP_125988111.1, 408 aa)
Not found in this genome: SerC (COG1932), SerB (COG0560)

Pathway or system: Serine biosynthesis.
